DTTP biosynthesis in Nitrosomonas aestuarii

Class: Pyrimidine metabolism. Proteins placed by automatic annotation (unreviewed entries).

Member: thymidylate synthase (EC 2.1.1.45). Genes: thyA (SAMN05216302_102329, A0A1I4DXQ8)
  dUMP + (6R)-5,10-methylene-5,6,7,8-tetrahydrofolate = 7,8-dihydrofolate + dTMP [RHEA:12104]
